One subsystem of Vibrio-natriegens-ATCC_14048-M9 (27410/27410-2020-group-project-group-7_vibrio-natriegens), a genome-scale metabolic model of Vibrio natriegens NBRC 15636 = ATCC 14048 = DSM 759: 4 reactions and 12 genes.
The model file names no subsystems; reactions are grouped by the subsystem or pathway that their identifiers have in BiGG, VMH, KEGG or MetaCyc, so a group may be only a fragment of its pathway.

- ATP [cytosol] + H2O [cytosol] + L-Arginine [extracellular space] → ADP [cytosol] + L-Arginine [cytosol] + H+ [cytosol] + Phosphate [cytosol]. L-arginine transport via ABC system (EC 3.6.3.21), encoded by WP_024373042.1 or (WP_014231302.1 and WP_014231304.1) or (WP_014232571.1 and WP_020335984.1 and WP_020335985.1 and WP_031779261.1).
- ATP [cytosol] + H2O [cytosol] + L-Lysine [extracellular space] → ADP [cytosol] + H+ [cytosol] + L-Lysine [cytosol] + Phosphate [cytosol]. L-lysine transport via ABC system (EC 3.6.3.21), encoded by WP_014231302.1 and WP_014231304.1.
- ATP [cytosol] + H2O [cytosol] + Raffinose [extracellular space] → ADP [cytosol] + H+ [cytosol] + Phosphate [cytosol] + Raffinose [cytosol]. Raffinose transport via ABC system (import), no gene assigned.
- ATP [cytosol] + H2O [cytosol] + L-Threonine [extracellular space] → ADP [cytosol] + H+ [cytosol] + Phosphate [cytosol] + L-Threonine [cytosol]. L-threonine transport via ABC system, encoded by (WP_020334353.1 and WP_020334354.1) or (WP_014233948.1 and WP_020333223.1 and WP_020333761.1).

Genes: WP_024373042.1, WP_014231302.1, WP_014231304.1, WP_014232571.1, WP_020335984.1, WP_020335985.1, WP_031779261.1, WP_020334353.1, WP_020334354.1, WP_014233948.1, WP_020333223.1, WP_020333761.1

Subsystem: ATP-driven transport